Carbohydrate-active enzymes of one genome, by CAZy family (locus or protein name [GenBank protein]).
Glycoside Hydrolases (GH) in 50 proteins; GlycosylTransferases (GT) in 41 proteins; Polysaccharide Lyases (PL) in 2 proteins; Carbohydrate Esterases (CE) in 6 proteins; Carbohydrate-Binding Modules (CBM) in 10 proteins

GH1 (4): RG60_20480 [APL24975.1]; RG60_08475 [APL22814.1]; RG60_01020 [APL25787.1]; RG60_02085 [APL25795.1]
GH2 (3): RG60_24215 (EbgA) [APL25652.1]; RG60_08195 [APL22760.1]; RG60_14695 (LacZ) [APL23940.1]
GH3 (2): RG60_10530 [APL23192.1]; RG60_05095 [APL22201.1]
GH4 (3): RG60_18350 [APL24597.1]; RG60_07575 [APL22645.1]; RG60_20685 (fragment) [APL25013.1]
GH8 (1): RG60_21940 [APL25229.1]
GH13 (4): RG60_17715 [APL24480.1]; RG60_06035 [APL22374.1]; RG60_21685 (MalS) [APL25181.1]; RG60_09535 [APL23011.1]
GH23 (4): RG60_00660 (MltC) [APL21392.1]; RG60_16900 [APL24332.1]; RG60_02790 [APL21771.1]; RG60_10170 (EmtA) [APL23126.1]
GH23+CBM50+CBM50 (1): RG60_15760 (MltD) [APL24122.1]
GH24 (1): RG60_06900 [APL22524.1]
GH25 (1): RG60_05265 [APL22233.1]
GH31 (1): RG60_21220 [APL25089.1]
GH32 (1): RG60_03745 [APL21946.1]
GH37 (2): RG60_10150 (TreA) [APL23123.1]; RG60_22005 (TreF) [APL25240.1]
GH38 (2): RG60_12875 [APL23605.1]; RG60_06545 [APL22466.1]
GH63 (1): RG60_24195 [APL25648.1]
GH65 (1): RG60_09500 [APL23004.1]
GH73 (2): RG60_10660 (FlgJ) [APL23217.1]; RG60_21690 [APL25182.1]
GH77 (1): RG60_22555 (MalQ) [APL25346.1]
GH102 (1): RG60_01595 (MltA) [APL21563.1]
GH103 (1): RG60_02160 [APL21668.1]
GH127 (1): RG60_21605 [APL25165.1]
GH186 (2): RG60_10825 (MdoG) [APL23249.1]; RG60_09115 (MdoD) [APL22930.1]
GHnc (5): RG60_26085 [APL26239.1]; RG60_25510 [APL26082.1]; RG60_00290 [APL21333.1]; RG60_01385 (fragment) [APL21524.1]; RG60_10580 [APL23202.1]
GT2 (9): RG60_05485 [APL22277.1]; RG60_04465 [APL22083.1]; RG60_21930 (BcsA) [APL25227.1]; RG60_10820 [APL25879.1]; RG60_10965 [APL23273.1]; RG60_21415 [APL25128.1]; RG60_14615 [APL23926.1]; RG60_05590 [APL25826.1]; RG60_05465 [APL22273.1]
GT4 (6): RG60_21375 [APL25120.1]; RG60_21350 [APL25115.1]; RG60_05540 [APL22288.1]; RG60_05585 [APL22297.1]; RG60_05510 [APL22282.1]; RG60_05570 [APL22294.1]
GT5 (1): RG60_22480 (GlgA) [APL25331.1]
GT8 (2): RG60_21360 [APL25117.1]; RG60_21370 [APL25119.1]
GT9 (4): RG60_21345 [APL25114.1]; RG60_21385 [APL25122.1]; RG60_03965 [APL21987.1]; RG60_21390 [APL25123.1]
GT19 (1): RG60_15915 (LpxB) [APL24147.1]
GT20 (1): RG60_06345 [APL22428.1]
GT26 (1): RG60_20095 [APL24907.1]
GT28 (1): RG60_16370 (MurG) [APL24234.1]
GT30 (1): RG60_21340 [APL25113.1]
GT35 (2): RG60_22550 [APL25345.1]; RG60_22485 [APL25332.1]
GT51 (4): RG60_23535 (MtgA) [APL25526.1]; RG60_16070 (MrcB) [APL24178.1]; RG60_22660 (MrcA) [APL25365.1]; RG60_02985 [APL21808.1]
GT56 (1): RG60_20105 [APL24909.1]
GT83 (1): RG60_04450 (ArnT) [APL22080.1]
GT119 (2): RG60_13350 [APL23689.1]; RG60_16375 [APL24235.1]
GT120 (1): RG60_20100 [APL24908.1]
GT121 (1): RG60_21380 [APL25121.1]
GT125 (1): RG60_05580 [APL22296.1]
GTnc (1): RG60_05475 [APL22275.1]
PL9 (1): RG60_15485 [APL24077.1]
PL22 (1): RG60_15505 [APL24080.1]
CE4+GH153 (1): RG60_10960 (PgaB) [APL23272.1]
CE8 (1): RG60_12655 [APL23569.1]
CE9 (2): RG60_23910 [APL25595.1]; RG60_13155 (NagA) [APL23658.1]
CE11 (1): RG60_16340 (LpxC) [APL24228.1]
CEnc (1): RG60_17395 [APL25946.1]
CBM34+GH13 (2): RG60_06595 [APL22475.1]; RG60_14425 [APL23892.1]
CBM48+GH13 (2): RG60_22465 [APL25328.1]; RG60_22470 [APL25329.1]
CBM50 (4): RG60_01920 (NlpD) [APL21625.1]; RG60_02335 [APL21699.1]; RG60_01205 [APL21495.1]; RG60_06535 [APL22464.1]
CBM69 (1): RG60_06565 [APL22470.1]

Together, these records describe Escherichia coli M11.